# Mmp2
Organism: Rattus norvegicus (translated from human by orthology)
Modification: phosphorylation
Evidence: text mining, prediction, high-throughput screens or automatic expansion of pathway diagrams; not curated as such by hand; the effect may be indirect
Protein name: 72 kDa type IV collagenase

Proteins and sites reported downstream:
Ptk2: Tyr397 [REACH; PMID 22914642]
Src: Tyr419 [REACH; PMID 30677226]